Protoporphyrin-IX biosynthesis in Beauveria bassiana ARSEF 2860

Class: Porphyrin-containing compound metabolism. Proteins placed by automatic annotation (unreviewed entries).

Sub-pathway: 5-aminolevulinate from glycine
Step 1 of 1: 5-aminolevulinate synthase (EC 2.3.1.37). Genes: BBA_04275 (J4UP94)
  succinyl-CoA + glycine + H(+) = 5-aminolevulinate + CO2 + CoA [RHEA:12921]

Sub-pathway: coproporphyrinogen-III from 5-aminolevulinate
Step 1 of 4: porphobilinogen synthase (EC 4.2.1.24). Genes: BBA_05364 (J4W543)
  2 5-aminolevulinate = porphobilinogen + 2 H2O + H(+) [RHEA:24064]
Step 2 of 4: hydroxymethylbilane synthase (EC 2.5.1.61). Genes: BBA_09650 (J4UFP2)
  4 porphobilinogen + H2O = hydroxymethylbilane + 4 NH4(+) [RHEA:13185]
Step 4 of 4: uroporphyrinogen decarboxylase (EC 4.1.1.37). Genes: BBA_09939 (J4UF76)
  uroporphyrinogen III + 4 H(+) = coproporphyrinogen III + 4 CO2 [RHEA:19865]
  uroporphyrinogen I + 4 H(+) = coproporphyrinogen I + 4 CO2 [RHEA:31239]

Sub-pathway: protoporphyrin-IX from protoporphyrinogen-IX
Step 1 of 1: protoporphyrinogen oxidase (EC 1.3.3.4). Genes: BBA_08055 (J4KLZ1)
  protoporphyrinogen IX + 3 O2 = protoporphyrin IX + 3 H2O2 [RHEA:25576]

Not placed at a step:
Other members. Genes: BBA_09848 (J4VRC3), BBA_03687 (J5JPT8), BBA_02303 (J5JXQ5)
